IgSF CAM signaling - Marmota marmota marmota (Alpine marmot)
KEGG pathway mmma04517
Organism: Marmota marmota marmota (Alpine marmot) (Eukaryotes > Animals > Mammals > Rodents)
The steps and any description are KEGG's general ones. This genome's genes are matched to them by orthology.

## Interactions and regulation (reference wiring, genes placed by orthology)
- Key: -> activation, -| inhibition, => induced expression, =| repressed expression, --- binding, -+- dissociation, ..> indirect effect, -/- lost interaction, ... state change.
- Nrcam --- Nrcam
- Nrcam -> the complex of Nrp2 + Plxna2 group (Plxna2, Plxna4, Plxna1, Plxna3); Ank2/Ank3; Ezr; Kcnq2/Kcnq3/107160119 [KCNQ3]
- Ank2/Ank3 --- Sptbn1 group (Sptbn1, Sptbn5, Sptbn4, Sptan1, Sptbn2)
- Ezr --- Actb group (Actb, Actg1, 107135766 [ACTB_G1], 107149958 [ACTB_G1], 107158205 [ACTB_G1])
- F11r --- F11r
- F11r -> Afdn; Rapgef6/Rapgef2/125619942 [RAPGEF2]; the complex of Pard3 + Pard6b/Pard6a + Prkci; Tjp1/Tjp2
- Rapgef6/Rapgef2/125619942 [RAPGEF2] -> Rap1a/Rap1b/107140230 [RAP1B]
- Afdn -> Rap1a/Rap1b/107140230 [RAP1B]
- Nfasc --- Nrcam
- Cntn1/Cntn2 --- Nrcam
- Gldn --- Nrcam
- Dcc -> Ptk2; Nck1; Pak1; Plcg1/Plcg2
- Ptk2 -> Fyn
- Fyn -> Rhoa/107142324 [RHOA]/107153326 [RHOA]
- Plcg1/Plcg2 -> D-myo-Inositol 1,4,5-trisphosphate
- Pak1 -> Cdc42; Rac1
- Nck1 -> Cdc42; Rac1
- Ptk2 -> the complex of Unc5c group (Unc5c, Unc5a, Unc5b, Unc5d) + Dcc (phosphorylation)
- the complex of Unc5c group + Dcc -> Ptpn11/107136763 [PTPN11]
- Itga5/Itgb3 --- F11r
- Itgal/Itgb2 --- F11r
- Jam2/Jam3 --- Jam2
- Jam2 -> the complex of Pard3 + Pard6b/Pard6a + Prkci; Tjp1/Tjp2
- Itgb1/107138339 [ITGA4] --- Jam2
- Jam2/Jam3 --- Jam3
- Jam3 -> the complex of Pard3 + Pard6b/Pard6a + Prkci; Tjp1/Tjp2
- Cxadr --- Jam3
- Itgam/Itgb2 --- Jam3
- L1cam --- L1cam
- L1cam -> Kdr; Fgfr1; the complex of Nrp1 + Plxna2 group; Ank2/Ank3; Ezr; Map2
- Map2 --- Tuba1a group (Tuba1a, Tubal3, Tuba8, Tubb1, Tubb2a, Tubb3, Tubb4a, Tubb4b, Tubb, 107134536 [TUBA], 107138719 [TUBA], 107138722 [TUBA], 107140681 [TUBA], 107141892 [TUBA], 107148601 [TUBA], 107154571 [TUBA], 107154692 [TUBA], 107154696 [TUBA], 107134810 [TUBB], 107146111 [TUBB], 107146249 [TUBB], 107149205 [TUBB], 107159459 [TUBB])
- Cntn1/Cntn2 --- L1cam
- Gldn --- Nfasc
- Nfasc -> Ank2/Ank3; Ezr; Scn8a
- Slit1/Slit2 --- Robo1/Robo2
- Robo1/Robo2 -> Srgap1/Srgap2/Srgap3; Abl1
- Robo1/Robo2 -| Akt3/Akt1/Akt2
- Abl1 -| Ctnnb1 (phosphorylation)
- Ctnnb1 --- Cdh2
- Srgap1/Srgap2/Srgap3 -| Cdc42; Rhoa/107142324 [RHOA]/107153326 [RHOA]
- Akt3/Akt1/Akt2 -| Gsk3b (phosphorylation)
- Gsk3b -| Ctnnb1 (phosphorylation)
- Robo3 -> Robo1/Robo2
- Itgax/Itgb2 --- Jam3
- Itga5/Itgb3 --- Jam3
- Igsf5 --- Igsf5
- Igsf5 -> Magi1
- Jaml/Jam3 --- Cxadr
- Cxadr -> Tjp1; Mpdz; Magi1; Rapgef6
- Magi1 -> Rap1a/Rap1b/107140230 [RAP1B]
- Rapgef6 -> Rap1a/Rap1b/107140230 [RAP1B]
- Cxadr --- Cxadr
- Nrcam --- Nfasc
- the complex of Cntnap1 + Cntn1 --- Nfasc
- Slit2 --- Robo2
- Robo2 -| Nck1
- Robo2 -> Srgap1/Srgap2/Srgap3
- Srgap1/Srgap2/Srgap3 -| the complex of Myh9 group (Myh9, Myh11, Myh14, Myh10) + Myl9 group (Myl9, Myl6b, Myl6, 107139615 [MYL12], 107139616 [MYL12])
- Nck1 -> the complex of Wasl + Pak6 group (Pak6, Pak1, Pak2, Pak3, Pak5, 107154287 [PAK2])
- the complex of Wasl + Pak6 group -> Actb group
- Nphs1 -> Nck1
- Esam --- Esam
- Esam -> Magi1
- Clmp --- Clmp
- Clmp -> Tjp1
- Jaml --- Jaml
- Cxadr --- Jaml
- Cntn1 --- Cntn1
- Cntn1 -> Epb41l1/Epb41l3/Epb41l2; Fyn
- Epb41l1/Epb41l3/Epb41l2 --- Sptan1/Sptbn2
- Nfasc --- Cntn1
- L1cam --- Cntn1
- Nrcam --- Cntn1
- Ptprz1 --- Cntn1
- Cntn2 --- Cntn2
- Cntn2 -> Epb41l1/Epb41l3/Epb41l2; Kcna1 group (Kcna1, Kcna2, Kcna4, Kcna6); Lyn
- Cntnap1 -> Cntn1
- Slit2 --- the complex of Robo1 + Robo4
- the complex of Robo1 + Robo4 -> Unc5c group; Cdc42; Pxn; Git1
- Unc5c group -| Kdr
- Git1 -| Arf6
- Arf6 -> Rac1
- Pxn -| Arf6
- Cdc42 -> Baiap2
- Baiap2 -> Actb group (indirect effect)
- Itgb1/107138339 [ITGA4] --- Jaml
- Ptprd/Ptprf/Ptprs --- Ptprd/Ptprf/Ptprs
- Ptprd/Ptprf/Ptprs -> Ppfia2 group (Ppfia2, Ppfia4, Ppfia3, Ppfia1); the complex of Caskin1/Caskin2 + Cask; Trio
- Ppfia2 group -> Erc1; Rims1; Git1; Grip1/Grip2
- Trio -> Rhoa/107142324 [RHOA]/107153326 [RHOA]; Rac1
- Lrfn5 --- Ptprd/Ptprf/Ptprs
- Lrrc4b --- Ptprd/Ptprf/Ptprs
- Lrrc4c --- Ptprf
- Ncam2/Ncam1 --- Cntn2
- L1cam --- Cntn2
- Nrcam --- Cntn2
- App --- Cntn2
- Ptprz1 --- Cntn2
- Cntnap2 -> Cntn2
- Nphs1 --- Nphs1; Kirrel2/Kirrel3/Kirrel1
- Kirrel2/Kirrel3/Kirrel1 -> Cd2ap/107141794 [CD2AP]; Tjp1; Nck1/Nck2; the complex of Pard3 + Pard6b/Pard6a + Prkci; Cask
- Nck1/Nck2 -> Wasl (indirect effect)
- Wasl -> Arpc5l group (Arpc5l, Arpc4, Arpc3, Arpc1b, Arpc1a, Actr3b, Actr3, Actr2, Arpc2, 107134690 [ARPC5], 107147571 [ARPC3], 107159013 [ARPC1A_B]) (indirect effect)
- Arpc5l group -> Actb group
- Tjp1 -> Magi1/Magi2 (indirect effect)
- Magi1/Magi2 -> Actb group
- Cd2ap/107141794 [CD2AP] -> Nphs2 (indirect effect)
- Nphs2 -> Trpc6; Actb group
- Nphs1 -> Cd2ap/107141794 [CD2AP]; Tjp1; Nck1/Nck2; the complex of Pard3 + Pard6b/Pard6a + Prkci
- Kirrel2/Kirrel3/Kirrel1 --- Nphs1; Kirrel2/Kirrel3/Kirrel1
- Ntrk3 --- Ptprs
- Ptprs -> Ctnnb1 (dephosphorylation)
- Ctnnb1 --- Cdh1
- Slitrk1 group (Slitrk1, Slitrk5, Slitrk6, Slitrk2) --- Ptprs
- Il1rapl1 --- Ptprd
- Ptprd -> Mtss1/Mtss2
- Il1rap --- Ptprd
- Nlgn1 group (Nlgn1, Nlgn3, Nlgn2, Nlgn4x) --- Ptprd
- Fga/Fgb/Fgg --- Icam1
- Icam1 -> Prkca/Prkcb/Prkcg (indirect effect) via Calcium cation
- Icam1 -> Rhoa group (Rhoa, Rac1, 107142324 [RHOA], 107153326 [RHOA]) (indirect effect)
- Icam1 -> Msn group (Msn, Rdx, Ezr, 107136194 [MSN], 107161116 [MSN]); Actn1/Actn4
- Rhoa group -> Ptk2; Bcar1; Pxn; Mylk2 group (Mylk2, Mylk, Mylk4, 107144901 [MYLK]) (indirect effect)
- Rhoa group -> Msn group; Actn1/Actn4
- Actn1/Actn4 --- Actb group
- Msn group --- Actb group
- Prkca/Prkcb/Prkcg -> Mapk14 group (Mapk14, Mapk13, 107134469 [P38], 107134485 [P38], 107160230 [P38]); Mapk8 group (Mapk8, Mapk10, Mapk9, 107144171 [JNK]); Mapk3/Mapk1 (indirect effect)
- Itgam/Itgb2 --- Icam1; Icam2
- Icam2 -> Msn group; Actn1/Actn4
- Itgal/Itgb2 --- Icam1; Icam2; Icam3
- Icam3 -> Msn group; Actn1/Actn4
- Slitrk1/Slitrk3/Slitrk2 --- Ptprd
- Nectin3/Nectin1/Nectin4 --- Nectin1
- Nectin1 -> Afdn
- Afdn -> Lmo7; Ssx2ip; Actn1/Actn4; Sorbs1; Vcl; Cdc42
- Ssx2ip -> Actb group
- Lmo7 -> Actb group
- Actn1/Actn4 -> Actb group
- Cdc42 -> Iqgap1 (indirect effect)
- Rap1a/Rap1b/107140230 [RAP1B] -> Iqgap1 (indirect effect)
- Sorbs1 -> Actb group
- Vcl -> Actb group
- Cd96 --- Nectin1
- Nectin3/Nectin2 --- Nectin2
- Nectin2 -> Afdn
- Tigit --- Nectin2
- GD1b/D-Galactosyl-N-acetyl-D-galactosaminyl-(N-acetylneuraminyl)-D-galactosyl-D-glucosylceramide/N-Acetylneuraminyl-D-galactosyl-N-acetyl-D-galactosaminyl-(N-acetylneuraminyl)-D-galactosyl-D-glucosylceramide --- Mag
- Mag -> Tuba1a group; Dynll2/Dynll1
- 107157349 [CLEC4L_M] group (107157349 [CLEC4L_M], 107157351 [CLEC4L_M], 107157478 [CLEC4L_M], 107157559 [CLEC4L_M], 107157561 [CLEC4L_M]) --- Icam2; Icam3
- Slamf1 --- Slamf1
- Slamf1 -> Sh2d1a; Sh2d1b; Ptpn6/Ptpn11/107136763 [PTPN11]; Inpp5d; Csk
- Sh2d1a -> Fyn/Lck
- Fyn/Lck -> Prkcq; Inpp5d (phosphorylation)
- Inpp5d -> Dok2 (indirect effect)
- Dok2 -> Rasa1 (indirect effect)
- Sh2d1b -> Fyn
- Fyn -> Plcg1/Plcg2 (phosphorylation)
- Plcg1/Plcg2 -> Calcium cation (indirect effect)
- Plcg1/Plcg2 -> Mapk3/Mapk1 (indirect effect)
- Cd244 --- Cd48
- Cd48 -> Sh2d1a; Sh2d1b; Ptpn6/Ptpn11/107136763 [PTPN11]; Inpp5d; Csk
- Cd226 --- Nectin2
- Nectin3 group (Nectin3, Nectin1, Nectin2, Nectin4, 107151368 [PVR]) --- Nectin3
- Nectin3 -> Afdn
- Tigit --- Nectin3
- Nectin1/Nectin4 --- Nectin4
- Nectin4 -> Afdn
- Cadm4 group (Cadm4, Cadm1, Cadm2, Cadm3, Nectin1) --- Cadm3
- Cadm3 -> Cask; Mpp7/Mpp3/Pals2; Epb41l1/Epb41l3/Epb41l2
- Mpp7/Mpp3/Pals2 -> Actb group (indirect effect)
- Cask -> Actb group (indirect effect)
- Epb41l1/Epb41l3/Epb41l2 -> Actb group (indirect effect)
- Cadm1 group (Cadm1, Cadm2, Nectin3, Cadm3) --- Cadm1
- Cadm1 -> Cask; Mpp7/Mpp3/Pals2; Epb41l1/Epb41l3/Epb41l2
- Cd2 --- Cd48
- Ly9 --- Ly9
- Ly9 -> Sh2d1a; Sh2d1b; Ptpn6/Ptpn11/107136763 [PTPN11]; Inpp5d; Csk
- Cd48 --- Cd244
- Cd244 -> Sh2d1a; Sh2d1b; Ptpn6/Ptpn11/107136763 [PTPN11]; Inpp5d; Csk
- Cd84 --- Cd84
- Cd84 -> Sh2d1a; Sh2d1b; Ptpn6/Ptpn11/107136763 [PTPN11]; Inpp5d; Csk
- Slamf6 --- Slamf6
- Slamf6 -> Sh2d1a; Sh2d1b; Ptpn6/Ptpn11/107136763 [PTPN11]; Inpp5d; Csk
- Slamf7 --- Slamf7
- Slamf7 -> Sh2d1a; Sh2d1b; Ptpn6/Ptpn11/107136763 [PTPN11]; Inpp5d; Csk
- Crtam --- Cadm1
- Nectin2/107151368 [PVR] --- Cd226
- Cd226 -> the complex of Itgal/Itgb2 + Fyn; Grb2
- Grb2 -> Lcp2
- Grb2 -> Pik3r1 group (Pik3r1, Pik3r3, Pik3r2, Pik3cb, Pik3ca, Pik3cd) (indirect effect)
- Pik3r1 group -> Akt3/Akt1/Akt2 (indirect effect)
- Akt3/Akt1/Akt2 -| Foxo1/107136379 [FOXO1] (phosphorylation)
- Lcp2 -> Vav3/Vav1/Vav2 (indirect effect)
- Vav3/Vav1/Vav2 -> Plcg1/Plcg2 (indirect effect)
- Cd80 --- Cd28
- Cd28 -> Pik3r1 group; Grb2
- Pik3r1 group -> Pdpk1 (indirect effect)
- Pdpk1 -> Akt3/Akt1/Akt2 (indirect effect)
- Cd86 --- Cd28
- Nectin3/Nectin2/107151368 [PVR] --- Tigit
- Tigit -> Grb2
- Grb2 -> Inpp5d
- Inpp5d -| Map2k1/Map2k2; Pik3r1 group; Traf6 (indirect effect)
- Nectin1/107151368 [PVR] --- Cd96
- Cd96 -> Grb2

## Genes
- Mylk2 (107139055): myosin light chain kinase 2, skeletal/cardiac muscle [K00907; EC 2.7.11.18]
- Mylk (107143236): myosin light chain kinase, smooth muscle isoform X1 [K00907; EC 2.7.11.18]
- 107144901: myosin light chain kinase 3 isoform X9 [K00907; EC 2.7.11.18]
- Mylk4 (107159549): myosin light chain kinase family member 4 isoform X1 [K00907; EC 2.7.11.18]
- Pik3cb (107143149): phosphatidylinositol 4,5-bisphosphate 3-kinase catalytic subunit beta isoform isoform X1 [K00922; EC 2.7.1.153]
- Pik3ca (107149519): phosphatidylinositol 4,5-bisphosphate 3-kinase catalytic subunit alpha isoform [K00922; EC 2.7.1.153]
- Pik3cd (107155522): phosphatidylinositol 4,5-bisphosphate 3-kinase catalytic subunit delta isoform isoform X1 [K00922; EC 2.7.1.153]
- Plcg1 (107138082): 1-phosphatidylinositol 4,5-bisphosphate phosphodiesterase gamma-1 [K01116; EC 3.1.4.11]
- Ctnnb1 (107145471): catenin beta-1 [K02105]
- Pik3r1 (107139438): phosphatidylinositol 3-kinase regulatory subunit alpha isoform X2 [K02649]
- Pik3r3 (107141811): phosphatidylinositol 3-kinase regulatory subunit gamma [K02649]
- Pik3r2 (107145061): phosphatidylinositol 3-kinase regulatory subunit beta [K02649]
- Prkca (107158309): protein kinase C alpha type [K02677; EC 2.7.11.13]
- Gsk3b (107136282): glycogen synthase kinase-3 beta isoform X1 [K03083; EC 2.7.11.26]
- Inpp5d (107138807): phosphatidylinositol 3,4,5-trisphosphate 5-phosphatase 1 [K03084; EC 3.1.3.86]
- Traf6 (107135761): TNF receptor-associated factor 6 [K03175; EC 2.3.2.27]
- Fga (107141274): fibrinogen alpha chain [K03903]
- Fgb (107141273): fibrinogen beta chain [K03904]
- Fgg (107141276): fibrinogen gamma chain [K03905]
- Pard3 (107140411): partitioning defective 3 homolog isoform X2 [K04237]
- Rasa1 (107152337): Ras GTPase-activating protein 1 [K04352]
- Rap1a (107156138): ras-related protein Rap-1A isoform X1 [K04353]
- Fgfr1 (107155394): fibroblast growth factor receptor 1 isoform X2 [K04362; EC 2.7.10.1]
- Grb2 (107157785): growth factor receptor-bound protein 2 [K04364]
- Map2k1 (107138000): dual specificity mitogen-activated protein kinase kinase 1 isoform X1 [K04368; EC 2.7.12.2]
- Map2k2 (107157283): dual specificity mitogen-activated protein kinase kinase 2 [K04369; EC 2.7.12.2]
- Mapk3 (107146562): mitogen-activated protein kinase 3 [K04371; EC 2.7.11.24]
- Mapk1 (107154676): mitogen-activated protein kinase 1 [K04371; EC 2.7.11.24]
- Rac1 (107155970): ras-related C3 botulinum toxin substrate 1 isoform X2 [K04392]
- Cdc42 (107142153): cell division control protein 42 homolog isoform X2 [K04393]
- Pak1 (107156771): serine/threonine-protein kinase PAK 1 [K04409; EC 2.7.11.1]
- Pak2 (107143215): serine/threonine-protein kinase PAK 2 [K04410; EC 2.7.11.1]
- 107154287: serine/threonine-protein kinase PAK 2-like [K04410; EC 2.7.11.1]
- 107144171: LOW QUALITY PROTEIN: mitogen-activated protein kinase 8-like [K04440; EC 2.7.11.24]
- Mapk8 (107153372): mitogen-activated protein kinase 8 isoform X1 [K04440; EC 2.7.11.24]
- Mapk10 (107153644): mitogen-activated protein kinase 10 isoform X1 [K04440; EC 2.7.11.24]
- Mapk9 (107159793): mitogen-activated protein kinase 9 isoform X1 [K04440; EC 2.7.11.24]
- 107134469: mitogen-activated protein kinase 12 isoform X1 [K04441; EC 2.7.11.24]
- 107134485: mitogen-activated protein kinase 11 [K04441; EC 2.7.11.24]
- Mapk14 (107143838): mitogen-activated protein kinase 14 isoform X1 [K04441; EC 2.7.11.24]
- Mapk13 (107143841): mitogen-activated protein kinase 13 isoform X3 [K04441; EC 2.7.11.24]
- 107160230: mitogen-activated protein kinase 12-like isoform X1 [K04441; EC 2.7.11.24]
- Akt3 (107140468): RAC-gamma serine/threonine-protein kinase isoform X2 [K04456; EC 2.7.11.1]
- Akt1 (107151082): RAC-alpha serine/threonine-protein kinase isoform X1 [K04456; EC 2.7.11.1]
- Akt2 (107151462): RAC-beta serine/threonine-protein kinase isoform X1 [K04456; EC 2.7.11.1]
- 107142324: transforming protein RhoA-like [K04513]
- Rhoa (107143485): transforming protein RhoA [K04513]
- 107153326: transforming protein RhoA-like [K04513]
- App (107136416): amyloid beta A4 protein [K04520]
- Il1rap (107154380): interleukin 1 receptor accessory protein [K04723]
- Scn8a (107148642): sodium channel protein type 8 subunit alpha isoform X2 [K04840]
- Kcna1 (107154981): potassium voltage-gated channel subfamily A member 1 [K04874]
- Kcna2 (107158575): potassium voltage-gated channel subfamily A member 2 isoform X1 [K04875]
- Kcna4 (107135724): potassium voltage-gated channel subfamily A member 4 [K04877]
- Kcna6 (107154982): potassium voltage-gated channel subfamily A member 6 [K04879]
- Kcnq2 (107147150): LOW QUALITY PROTEIN: potassium voltage-gated channel subfamily KQT member 2 [K04927]
- Kcnq3 (107143040): potassium voltage-gated channel subfamily KQT member 3 [K04928]
- 107160119: LOW QUALITY PROTEIN: potassium voltage-gated channel subfamily KQT member 3-like [K04928]
- Trpc6 (107145719): short transient receptor potential channel 6 isoform X1 [K04969]
- Kdr (107139241): vascular endothelial growth factor receptor 2 isoform X1 [K05098; EC 2.7.10.1]
- Ntrk3 (107148345): NT-3 growth factor receptor isoform X1 [K05101; EC 2.7.10.1]
- Il1rapl1 (107144282): interleukin-1 receptor accessory protein-like 1 [K05170]
- Cd80 (107136290): T-lymphocyte activation antigen CD80 [K05412]
- Cd86 (107143249): T-lymphocyte activation antigen CD86 isoform X1 [K05413]
- Baiap2 (107157709): brain-specific angiogenesis inhibitor 1-associated protein 2 isoform X1 [K05627]
- Magi2 (107144581): atrophin-1 interacting protein 1 [K05629]
- Magi1 (107149675): membrane-associated guanylate kinase, WW and PDZ domain-containing protein 1 isoform X2 [K05631]
- Cdh1 (107151067): cadherin-1 [K05689]
- 107135766: actin beta/gamma 1 [K05692]
- 107149958: actin beta/gamma 1 [K05692]
- Actb (107155983): actin, cytoplasmic 1 [K05692]
- Actg1 (107157705): actin, cytoplasmic 2 [K05692]
- 107158205: actin beta/gamma 1 [K05692]
- Ptprf (107141861): receptor-type tyrosine-protein phosphatase F isoform X9 [K05695; EC 3.1.3.48]
- Ptpn6 (107154932): tyrosine-protein phosphatase non-receptor type 6 isoform X1 [K05697; EC 3.1.3.48]
- Actn1 (107146396): alpha-actinin-1 isoform X2 [K05699]
- Actn4 (107151490): alpha-actinin-4 isoform X3 [K05699]
- Vcl (107158154): vinculin [K05700]
- Tjp1 (107148479): tight junction protein ZO-1 isoform X3 [K05701]
- Afdn (107153096): afadin isoform X20 [K05702]
- Fyn (107154658): tyrosine-protein kinase Fyn isoform X1 [K05703; EC 2.7.10.2]
- Itgal (107146950): integrin alpha L [K05718]
- Itgb1 (107140415): integrin beta-1 isoform X2 [K05719]
- Ptk2 (107142960): focal adhesion kinase 1 isoform X22 [K05725; EC 2.7.10.2]
- Bcar1 (107150899): breast cancer anti-estrogen resistance 1 [K05726]
- Csk (107137943): tyrosine-protein kinase CSK [K05728; EC 2.7.10.4]
- Vav3 (107156565): guanine nucleotide exchange factor VAV3 isoform X3 [K05730]
- Vav1 (107157333): proto-oncogene vav [K05730]
- Vav2 (107159137): guanine nucleotide exchange factor VAV2 isoform X1 [K05730]
- Pak3 (107152400): serine/threonine-protein kinase PAK 3 isoform X1 [K05733; EC 2.7.11.1]
- Pak6 (107138233): serine/threonine-protein kinase PAK 6 [K05735; EC 2.7.11.1]
- Pak5 (107160861): serine/threonine-protein kinase PAK 5 isoform X1 [K05736; EC 2.7.11.1]
- Git1 (107155234): ARF GTPase-activating protein GIT1 isoform X2 [K05737]
- 107134690: actin-related protein 2\/3 complex subunit 5 [K05754]
- Arpc5l (107152096): actin-related protein 2/3 complex subunit 5-like protein [K05754]
- Arpc4 (107150064): actin-related protein 2/3 complex subunit 4 [K05755]
- 107147571: actin-related protein 2\/3 complex subunit 3 [K05756]
- Arpc3 (107156428): actin-related protein 2/3 complex subunit 3 [K05756]
- Arpc1b (107155948): actin-related protein 2/3 complex subunit 1B [K05757]
- Arpc1a (107155949): actin-related protein 2/3 complex subunit 1A [K05757]
- 107159013: LOW QUALITY PROTEIN: actin-related protein 2\/3 complex subunit 1A-like [K05757]
- Arpc2 (107138688): actin-related protein 2/3 complex subunit 2 [K05758]
- Pxn (107158669): paxillin [K05760]
- Rdx (107145878): radixin isoform X1 [K05762]
- 107136194: moesin [K05763]
- Msn (107155694): moesin [K05763]
- 107161116: moesin [K05763]
- Lyn (107142398): tyrosine-protein kinase Lyn isoform X1 [K05854; EC 2.7.10.2]
- Lck (107142003): tyrosine-protein kinase Lck isoform X1 [K05856; EC 2.7.10.2]
- Plcg2 (107150868): 1-phosphatidylinositol 4,5-bisphosphate phosphodiesterase gamma-2 isoform X2 [K05859; EC 3.1.4.11]
- Prkci (107149492): protein kinase C iota type [K06069; EC 2.7.11.13]
- Nectin1 (107145767): poliovirus receptor-related protein 1 [K06081]
- Lmo7 (107153207): F-box protein 20 [K06084]
- Ssx2ip (107158284): synovial sarcoma, X breakpoint 2 interacting protein [K06085]
- Sorbs1 (107149747): sorbin and SH3 domain containing protein 1 [K06086]
- F11r (107147487): junctional adhesion molecule A [K06089]
- Pard6b (107137207): partitioning defective 6 homolog beta [K06093]
- Pard6a (107151096): partitioning defective 6 homolog alpha isoform X1 [K06093]
- Mpdz (107156478): LOW QUALITY PROTEIN: multiple PDZ domain protein [K06095]
- Tjp2 (107148201): tight junction protein ZO-2 [K06098]
- Cask (107144310): peripheral plasma membrane protein CASK isoform X3 [K06103; EC 2.7.11.1]
- Sptan1 (107152032): spectrin alpha, non-erythrocytic (fodrin) [K06114]
- Sptbn1 (107136995): spectrin beta, non-erythrocytic 1/4/5 [K06115]
- Sptbn5 (107137646): spectrin beta, non-erythrocytic 1/4/5 [K06115]
- Sptbn4 (107151452): spectrin beta, non-erythrocytic 1/4/5 [K06115]
- Pdpk1 (107146703): 3-phosphoinositide-dependent protein kinase 1 [K06276; EC 2.7.11.1]
- Cd2 (107156194): T-cell surface glycoprotein CD2 [K06449]
- Itgam (107146982): integrin alpha-M isoform X1 [K06461]
- Itgax (107146983): integrin alpha X [K06462]
- Itgb2 (107136544): integrin beta-2 [K06464]
- Cd28 (107138627): T-cell-specific surface glycoprotein CD28 isoform X2 [K06470]
- Cd48 (107147499): CD48 antigen [K06479]
- 107138339: integrin alpha 4 [K06483]
- Itga5 (107148757): integrin alpha 5 [K06484]
- Icam3 (107145174): intercellular adhesion molecule 3 [K06486]
- Icam1 (107145172): intercellular adhesion molecule 1 [K06490]
- Ncam2 (107136409): neural cell adhesion molecule 2 isoform X1 [K06491]
- Ncam1 (107145693): neural cell adhesion molecule 1 isoform X1 [K06491]
- Itgb3 (107160530): integrin beta-3 [K06493]
- Cd84 (107147501): CD84 antigen [K06511]
- Cd96 (107136330): CD96 antigen [K06517]
- Icam2 (107158341): intercellular adhesion molecule 2 [K06523]
- Nectin2 (107151365): poliovirus receptor-related protein 2 [K06531]
- Slamf1 (107147500): signaling lymphocytic activation molecule family member 1 [K06536]
- 107151368: poliovirus receptor [K06539]
- L1cam (107160316): L1 cell adhesion molecule [K06550]
- 107157349: CD209 antigen-like protein C [K06563]
- 107157351: CD209 antigen-like protein E isoform X4 [K06563]
- 107157478: CD209 antigen-like protein E isoform X2 [K06563]
- 107157559: CD209 antigen-like protein E isoform X1 [K06563]
- 107157561: CD209 antigen-like protein C isoform X2 [K06563]
- Cd226 (107153986): CD226 antigen [K06567]
- Ly9 (107147490): lymphocyte antigen 9 [K06570]
- Cd244 (107147493): natural killer cell receptor 2B4 [K06582]
- Nectin3 (107136332): poliovirus receptor-related protein 3 [K06592]
- Nectin4 (107147482): poliovirus receptor-related 4 [K06593]
- Abl1 (107151996): tyrosine-protein kinase ABL1 isoform X1 [K06619; EC 2.7.10.2]
- Nrp1 (107140413): neuropilin 1 [K06724]
- Slamf7 (107147496): SLAM family member 7 [K06733]
- Jam2 (107136114): junctional adhesion molecule B [K06735]
- Cdh2 (107139340): cadherin 2, type 1, N-cadherin [K06736]
- Robo1 (107136093): roundabout, axon guidance receptor 1 [K06753]
- Robo2 (107136096): roundabout, axon guidance receptor 2 [K06754]
- Robo3 (107153483): roundabout, axon guidance receptor 3 [K06755]
- Nrcam (107152602): neuronal cell adhesion molecule [K06756]
- Nfasc (107140630): neurofascin [K06757]
- Cntn1 (107148552): contactin 1 [K06759]
- Cntn2 (107140321): contactin 2 [K06760]
- Dcc (107139499): netrin receptor DCC isoform X1 [K06765]
- Mag (107151765): myelin associated glycoprotein [K06771]
- Ptprd (107148223): receptor-type tyrosine-protein phosphatase delta isoform X28 [K06777; EC 3.1.3.48]
- Ptprs (107157455): LOW QUALITY PROTEIN: receptor-type tyrosine-protein phosphatase S [K06778; EC 3.1.3.48]
- Cadm3 (107147269): cell adhesion molecule 3 [K06780]
- Cadm1 (107145839): cell adhesion molecule 1 [K06781]
- Cadm2 (107136396): cell adhesion molecule 2 [K06782]
- Cadm4 (107151619): cell adhesion molecule 4 [K06783]
- Robo4 (107153482): roundabout, axon guidance receptor 4 [K06784]
- Jam3 (107153555): junctional adhesion molecule C isoform X1 [K06785]
- Igsf5 (107136488): immunoglobulin superfamily member 5 isoform X1 [K06786]
- Esam (107153479): endothelial cell adhesion molecule [K06787]
- Cxadr (107136404): coxsackievirus and adenovirus receptor [K06788]
- Clmp (107145660): adipocyte-specific adhesion molecule [K06789]
- Nrp2 (107138632): neuropilin-2 isoform X2 [K06819]
- Plxna2 (107140311): plexin A [K06820]
- Plxna4 (107149139): plexin A [K06820]
- Plxna1 (107160069): plexin A [K06820]
- Plxna3 (107160312): plexin A [K06820]
- Slit1 (107149935): slit 1 [K06838]
- Slit2 (107138924): slit 2 [K06839]
- 107136379: forkhead box protein O1 [K07201]
- Foxo1 (107140789): forkhead box protein O1 [K07201]
- 107136763: tyrosine-protein phosphatase non-receptor type 11 [K07293; EC 3.1.3.48]
- Ptpn11 (107158652): tyrosine-protein phosphatase non-receptor type 11 isoform X2 [K07293; EC 3.1.3.48]
- Lcp2 (107148044): lymphocyte cytosolic protein 2 [K07361]
- Nck1 (107143370): cytoplasmic protein NCK1 isoform X1 [K07365]
- 107134536: tubulin alpha [K07374]
- 107138719: tubulin alpha [K07374]
- 107138722: tubulin alpha [K07374]
- 107140681: tubulin alpha [K07374]
- 107141892: tubulin alpha [K07374]
- Tuba1a (107148600): tubulin alpha-1A chain [K07374]
- 107148601: tubulin alpha [K07374]
- Tubal3 (107150280): tubulin alpha chain-like 3 [K07374]
- 107154571: tubulin alpha [K07374]
- 107154692: tubulin alpha [K07374]
- 107154696: tubulin alpha [K07374]
- Tuba8 (107155040): tubulin alpha-8 chain isoform X1 [K07374]
- 107134810: tubulin beta [K07375]
- Tubb1 (107137659): tubulin beta-1 chain isoform X1 [K07375]
- 107146111: tubulin beta [K07375]
- 107146249: tubulin beta [K07375]
- Tubb2a (107149203): tubulin beta-2A chain [K07375]
- 107149205: tubulin beta [K07375]
- Tubb3 (107150800): tubulin beta-3 chain [K07375]
- Tubb4a (107157327): tubulin beta-4A chain [K07375]
- Tubb4b (107159219): tubulin beta-4B chain [K07375]
- 107159459: tubulin beta [K07375]
- Tubb (107160457): tubulin beta chain [K07375]
- Nlgn1 (107149474): neuroligin-1 isoform X1 [K07378]
- Nlgn3 (107155676): neuroligin-3 isoform X2 [K07378]
- Nlgn2 (107157988): neuroligin-2 isoform X1 [K07378]
- Nlgn4x (107158729): neuroligin-4, X-linked [K07378]
- Cntnap1 (107150557): contactin associated protein 1 [K07379]
- Cntnap2 (107148973): contactin associated protein-like 2 [K07380]
- Unc5c (107141139): netrin receptor unc-5 [K07521]
- Unc5a (107144629): netrin receptor unc-5 [K07521]
- Unc5b (107154808): netrin receptor unc-5 [K07521]
- Unc5d (107155379): netrin receptor unc-5 [K07521]
- Lrrc4c (107135764): netrin-G1 ligand [K07523]
- Srgap1 (107139737): SLIT-ROBO Rho GTPase-activating protein 1 isoform X1 [K07526]
- Srgap2 (107140611): SLIT-ROBO Rho GTPase-activating protein 2 isoform X1 [K07526]
- Srgap3 (107150126): SLIT-ROBO Rho GTPase-activating protein 3 isoform X1 [K07526]
- Rap1b (107140075): Ras-related protein Rap-1B [K07836]
- 107140230: Ras-related protein Rap-1B [K07836]
- Arf6 (107146763): ADP-ribosylation factor 6 [K07941]
- Sh2d1b (107147451): SH2 domain-containing protein 1B [K07989]
- Sh2d1a (107152982): SH2 domain-containing protein 1A [K07990]
- Ezr (107153130): ezrin [K08007]
- Rapgef2 (107141298): rap guanine nucleotide exchange factor 2 isoform X1 [K08018]
- 125619942: Rap guanine nucleotide exchange factor 2 [K08018]
- Rapgef6 (107148110): rap guanine nucleotide exchange factor 6 isoform X1 [K08020]
- Ptprz1 (107144498): receptor-type tyrosine-protein phosphatase zeta isoform X1 [K08114; EC 3.1.3.48]
- Trio (107146381): LOW QUALITY PROTEIN: triple functional domain protein [K08810; EC 2.7.11.1]
- Ank2 (107141404): ankyrin-2 [K09255]
- Ank3 (107158221): ankyrin-3 [K09259]
- Myh9 (107139898): myosin-9 isoform X3 [K10352]
- Myh11 (107146526): LOW QUALITY PROTEIN: myosin-11 [K10352]
- Myh14 (107151220): myosin-14 isoform X7 [K10352]
- Myh10 (107158034): myosin-10 isoform X1 [K10352]
- Dynll2 (107150410): dynein light chain 2, cytoplasmic [K10418]
- Dynll1 (107158685): dynein light chain 1, cytoplasmic [K10418]
- Map2 (107138655): microtubule-associated protein 2 [K10430]
- Myl6b (107140181): myosin light chain 6B [K12751]
- Myl6 (107140182): myosin light polypeptide 6 isoform X1 [K12751]
- Myl9 (107138444): myosin regulatory light polypeptide 9 [K12755]
- 107139615: myosin regulatory light chain 12 [K12757]
- 107139616: myosin regulatory light chain 12 [K12757]
- 107141794: LOW QUALITY PROTEIN: CD2-associated protein-like [K13738]
- Cd2ap (107143980): CD2-associated protein isoform X5 [K13738]
- Rims1 (107143696): regulating synaptic membrane exocytosis protein 1 isoform X1 [K15291]
- Erc1 (107155015): ELKS\/Rab6-interacting\/CAST family member 1 isoform X7 [K16072]
- Tigit (107136302): T-cell immunoreceptor with Ig and ITIM domains [K16350]
- Lrfn5 (107146918): leucine-rich repeat and fibronectin type-III domain-containing protein 5 [K16358]
- Lrrc4b (107151553): netrin-G3 ligand [K16360]
- Crtam (107145974): cytotoxic and regulatory T-cell molecule [K16361]
- Gldn (107138102): gliomedin [K16364]
- Iqgap1 (107148405): Ras GTPase-activating-like protein IQGAP1 [K16848]
- Slamf6 (107147259): SLAM family member 6 [K16852]
- Actr2 (107137232): actin-related protein 2 isoform X2 [K17260]
- Mbp (107153995): myelin basic protein [K17269]
- Prkcq (107150218): protein kinase C theta type isoform X1 [K18052; EC 2.7.11.13]
- Nphs2 (107147550): podocin [K18268]
- Actr3b (107148916): actin-related protein 3B [K18584]
- Actr3 (107155734): actin-related protein 3 [K18584]
- Pmp22 (107159520): peripheral myelin protein 22 [K19289]
- Prkcb (107146552): protein kinase C beta type isoform X1 [K19662; EC 2.7.11.13]
- Prkcg (107158898): protein kinase C gamma type [K19663; EC 2.7.11.13]
- Nck2 (107158533): cytoplasmic protein NCK2 [K19862]
- Mtss1 (107142907): protein MTSS 1 isoform X2 [K20128]
- Mtss2 (107151056): protein MTSS 2 [K20128]
- Dok2 (107153943): docking protein 2 [K20234]
- Grip1 (107140080): glutamate receptor-interacting protein 1 isoform X5 [K20251]
- Grip2 (107150145): glutamate receptor-interacting protein 2 [K20251]
- Caskin1 (107146500): caskin-1 [K21952]
- Caskin2 (107157784): caskin-2 isoform X1 [K21952]
- Wasl (107144508): neural Wiskott-Aldrich syndrome protein isoform X2 [K23612]
- Sptbn2 (107156988): spectrin beta chain, non-erythrocytic 2 isoform X2 [K23932]
- Epb41l1 (107138484): band 4.1-like protein 1/2/3 [K23961]
- Epb41l3 (107139622): band 4.1-like protein 1/2/3 [K23961]
- Epb41l2 (107155308): band 4.1-like protein 1/2/3 [K23961]
- Mpp7 (107140428): MAGUK p55 subfamily member 7 isoform X4 [K24049]
- Mpp3 (107150688): MAGUK p55 subfamily member 3 [K24049]
- Nphs1 (107151748): nephrin [K24496]
- 107142292: myelin P2 protein [K24977]
- Slitrk1 (107153765): SLIT and NTRK-like protein 1 [K25832]
- Slitrk2 (107152590): SLIT and NTRK-like protein 2 [K25833]
- Slitrk3 (107149506): SLIT and NTRK-like protein 3 [K25834]
- Slitrk5 (107140835): SLIT and NTRK-like protein 5 [K25836]
- Slitrk6 (107153775): SLIT and NTRK-like protein 6 [K25837]
- Kirrel2 (107151770): Kirrel/Neph family protein [K25874]
- Kirrel3 (107153547): Kirrel/Neph family protein [K25874]
- Kirrel1 (107156578): Kirrel/Neph family protein [K25874]
- Ppfia2 (107139711): liprin-alpha-2 [K26226]
- Ppfia4 (107140688): liprin-alpha-4 isoform X1 [K26226]
- Ppfia3 (107151260): liprin-alpha-3 isoform X1 [K26226]
- Ppfia1 (107157045): liprin-alpha-1 isoform X7 [K26226]
- Jaml (107145815): junctional adhesion molecule-like [K28137]
- Pals2 (107146113): MAGUK p55 subfamily member 6 [K28619]
